Galactose metabolism in Manganibacter manganicus

Class: Carbohydrate metabolism. Proteins placed by automatic annotation (unreviewed entries).

Member: UDP-glucose 4-epimerase (EC 5.1.3.2). Genes: BFN67_06880 (A0A1V8RKI6), BFN67_05320 (A0A1V8RM52)
  UDP-alpha-D-glucose = UDP-alpha-D-galactose [RHEA:22168]
